Pathway: Naphthalene degradation - Roseateles sp. DAIF2
KEGG pathway kia00626
Organism: Roseateles sp. DAIF2 (Prokaryotes > Bacteria > Betaproteobacteria > Roseateles)
The steps and any description are KEGG's general ones. This genome's genes are matched to them by orthology.
Class: Metabolism > Xenobiotics biodegradation and metabolism

## Reactions
1-Hydroxymethylnaphthalene => 1-Naphthaldehyde. 1-Hydroxymethylnaphthalene + NAD+ <=> 1-Naphthaldehyde + NADH + H+ (R06917, EC 1.1.1.1). Catalysed by S-(hydroxymethyl)glutathione dehydrogenase / alcohol dehydrogenase: G8A07_02930; alcohol dehydrogenase, propanol-preferring: G8A07_14975.
(2-Naphthyl)methanol => 2-Naphthaldehyde. (2-Naphthyl)methanol + NAD+ <=> 2-Naphthaldehyde + NADH + H+ (R06927, EC 1.1.1.1). Catalysed by S-(hydroxymethyl)glutathione dehydrogenase / alcohol dehydrogenase: G8A07_02930; alcohol dehydrogenase, propanol-preferring: G8A07_14975.
